Organism: Legionella drozanskii LLAP-1. Proteins placed by automatic annotation (unreviewed entries).

Sub-pathway: (S)-dihydroorotate from bicarbonate
Step 1 of 3: carbamoyl-phosphate synthase (glutamine-hydrolyzing) (EC 6.3.5.5); glutaminase (EC 3.5.1.2). Genes: carA_2 (Ldro_2381, A0A0W0SRQ8), carA_1 (Ldro_0899, A0A0W0SVB5)
  hydrogencarbonate + L-glutamine + 2 ATP + H2O = carbamoyl phosphate + L-glutamate + 2 ADP + phosphate + 2 H(+) [RHEA:18633]
  L-glutamine + H2O = L-glutamate + NH4(+) [RHEA:15889]
Step 1 of 3: carbamoyl-phosphate synthase (glutamine-hydrolyzing) (EC 6.3.5.5); carbamoyl-phosphate synthase (ammonia) (EC 6.3.4.16). Genes: carB_3 (Ldro_2210, A0A0W0SRP1)
  hydrogencarbonate + L-glutamine + 2 ATP + H2O = carbamoyl phosphate + L-glutamate + 2 ADP + phosphate + 2 H(+) [RHEA:18633]
  hydrogencarbonate + NH4(+) + 2 ATP = carbamoyl phosphate + 2 ADP + phosphate + 2 H(+) [RHEA:18029]
Step 2 of 3: aspartate carbamoyltransferase (EC 2.1.3.2). Genes: pyrB (Ldro_2300, A0A0W0SRD5)
  carbamoyl phosphate + L-aspartate = N-carbamoyl-L-aspartate + phosphate + H(+) [RHEA:20013]
Step 3 of 3: dihydroorotase (EC 3.5.2.3). Genes: pyrC (Ldro_2792, A0A0W0SMV0)
  (S)-dihydroorotate + H2O = N-carbamoyl-L-aspartate + H(+) [RHEA:24296]

Sub-pathway: orotate from (S)-dihydroorotate (quinone route)
Step 1 of 1: dihydroorotate dehydrogenase (quinone) (EC 1.3.5.2). Genes: pyrD (Ldro_1213, A0A0W0SW21)
  (S)-dihydroorotate + a quinone = orotate + a quinol [RHEA:30187]

Sub-pathway: UMP from orotate
Step 1 of 2: orotate phosphoribosyltransferase (EC 2.4.2.10). Genes: pyrE (Ldro_1881, A0A0W0SQK0)
  orotidine 5'-phosphate + diphosphate = orotate + 5-phospho-alpha-D-ribose 1-diphosphate [RHEA:10380]
Step 2 of 2: orotidine-5'-phosphate decarboxylase (EC 4.1.1.23). Genes: pyrF (Ldro_0352, A0A0W0TCI9)
  orotidine 5'-phosphate + H(+) = UMP + CO2 [RHEA:11596]

Pathway: UMP biosynthesis via de novo pathway (pyrimidine metabolism) in Legionella drozanskii LLAP-1.
